Mureine biosynthesis in Sellimonas intestinalis VE303-03

Genome GCF_023008365.1 (Clostridia); 11 of 11 orthologous groups present.

- MurA, UDP-N-acetylglucosamine enolpyruvyl transferase (COG0766; EC 2.5.1.7): K5I26_RS01980 (WP_024731563.1, 430 aa)
- MurB, UDP-N-acetylmuramate dehydrogenase (COG0812; 1.3.1.98): K5I26_RS05395 (WP_024733622.1, 308 aa)
- MurC, UDP-N-acetylmuramate-alanine ligase (COG0773; EC 6.3.2.8): K5I26_RS02845 (WP_024734051.1, 460 aa)
- MurD, UDP-N-acetylmuramoylalanine-D-glutamate ligase (COG0771; EC 6.3.2.9): K5I26_RS09230 (WP_053768794.1, 450 aa)
- MurE, UDP-N-acetylmuramyl tripeptide synthase (COG0769; EC 6.3.2.13): K5I26_RS07870 (WP_024733223.1, 514 aa), K5I26_RS07880 (WP_051411914.1, 519 aa)
- MurF, UDP-N-acetylmuramyl pentapeptide synthase (COG0770; EC 6.3.2.10): K5I26_RS05215 (WP_024733656.1, 476 aa)
- Rfe, UDP-N-acetylmuramyl pentapeptide phosphotransferase/UDP-N-acetylglucosamine-1-phosphate transferase (COG0472; EC 2.7.8.13): K5I26_RS09225 (WP_024732980.1, 318 aa)
- MurG, UDP-N-acetylglucosamine:LPS N-acetylglucosamine transferase (COG0707; EC 2.4.1.227): K5I26_RS04030 (WP_024733851.1, 355 aa)
- MurI, Glutamate racemase (COG0796; EC 5.1.1.3): K5I26_RS05345 (WP_024733632.1, 288 aa)
- DdlA, D-alanine-D-alanine ligase (COG1181; EC 6.3.2.4): K5I26_RS05220 (WP_024733655.1, 352 aa)
- Alr, Alanine racemase (COG0787; EC 5.1.1.1): K5I26_RS12420 (WP_024732436.1, 388 aa)
